Galactose metabolism in Telmatocola sphagniphila

Class: Carbohydrate metabolism. Proteins placed by automatic annotation (unreviewed entries).

Member: UDP-glucose 4-epimerase (EC 5.1.3.2). Genes: galE (KIH39_06820, A0A8E6B922)
  UDP-alpha-D-glucose = UDP-alpha-D-galactose [RHEA:22168]
